A KEGG organism pathway
Organism: Magallana gigas (Pacific oyster) (Eukaryotes > Animals > other Protostomes > Mollusks)
Derived from the reference map by orthology, which does not show that the pathway is active here.

Genes
- 105325178: S-phase kinase-associated protein 1 [K03094]
- 105329094: casein kinase II subunit beta [K03115]
- 105331135: protein max isoform X1 [K04453]
- 105328278: CREB-binding protein isoform X2 [K04498; EC 2.3.1.48]
- 105342312: transcription factor Dp-1 isoform X1 [K04683]
- 105337120: probable histone deacetylase 1-B [K06067; EC 3.5.1.98]
- 105317402: ubiquitin-conjugating enzyme E2 2 [K06689; EC 2.3.2.23]
- 105333673: ubiquitin-conjugating enzyme E2-17 kDa [K06689; EC 2.3.2.23]
- 105335778: ubiquitin-conjugating enzyme E2 D2B [K06689; EC 2.3.2.23]
- 105332980: ubiquitin carboxyl-terminal hydrolase BAP1 isoform X1 [K08588; EC 3.4.19.12]
- 105320209: transcriptional repressor protein YY1 isoform X1 [K09201]
- 105320036: forkhead box protein K2 [K09404]
- 105323014: uncharacterized protein LOC105323014 [K09404]
- 117685471: uncharacterized protein LOC117685471 [K09404]
- 105329715: UDP-N-acetylglucosamine--peptide N-acetylglucosaminyltransferase 110 kDa subunit isoform X1 [K09667; EC 2.4.1.255]
- 105328660: lysine-specific demethylase 2A [K10276; EC 1.14.11.27]
- 105346607: E3 ubiquitin-protein ligase RING2-A [K10695; EC 2.3.2.27]
- 105339630: histone-binding protein RBBP4 isoform X1 [K10752]
- 105330640: histone-lysine N-methyltransferase EZH2 isoform X1 [K11430; EC 2.1.1.356]
- 105319128: uncharacterized protein LOC105319128 [K11452; EC 2.3.2.-]
- 105332579: chromobox protein homolog 8 [K11455]
- 105318098: polyhomeotic-like protein 2 isoform X1 [K11457]
- 105347038: polycomb complex protein BMI-1-A isoform X1 [K11459]
- 105347039: polycomb group protein Psc [K11459]
- 105333401: sex comb on midleg-like protein 2 isoform X1 [K11461]
- 105326313: polycomb protein EED [K11462]
- 105322548: polycomb protein suz12 isoform X1 [K11463]
- 105347875: RING1 and YY1-binding protein [K11468]
- 105329524: polycomb group RING finger protein 3 isoform X2 [K11470]
- 105340740: polycomb protein Asx [K11471]
- 105343591: protein Jumonji-like [K11478]
- 105334934: metal-response element-binding transcription factor 2-like [K11485]
- 105318214: polycomb group RING finger protein 1 isoform X1 [K11487]
- 117689774: polycomb group RING finger protein 1-like isoform X1 [K11487]
- 105318216: polycomb group RING finger protein 3 [K11488]
- 117690226: polycomb group RING finger protein 3-like [K11488]
- 105333436: chromobox protein homolog 1 isoform X1 [K11586]
- 105345025: DDB1- and CUL4-associated factor 7 [K11805]
- 117683758: uncharacterized protein LOC117683758 [K11805]
- 105348986: ubiquitin carboxyl-terminal hydrolase 7 isoform X1 [K11838; EC 3.4.19.12]
- 105330722: ubiquitin carboxyl-terminal hydrolase 45-like [K11844; EC 3.4.19.12]
- 105328386: pre-rRNA-processing protein IPI1 [K14827]
- 105331773: WD repeat-containing protein 5 [K14963]
- 105337992: host cell factor 1 isoform X1 [K14966]
- 105343693: zinc finger protein aebp2 isoform X1 [K17452]
- 105329060: autism susceptibility gene 2 protein isoform X1 [K23214]
- 105343387: uncharacterized protein LOC105343387 isoform X1 [K23219]

This pathway is Polycomb repressive complex - Magallana gigas (Pacific oyster).
KEGG pathway crg03083
Class: Genetic Information Processing > Chromosome
